Coenzyme A biosynthesis in Streptococcus cuniculi

Class: Cofactor biosynthesis. Proteins placed by automatic annotation (unreviewed entries).

Sub-pathway: CoA from (R)-pantothenate
Step 1 of 5: pantothenate kinase (EC 2.7.1.33). Genes: coaA (BU202_02620, A0A1Q8E9R1)
  (R)-pantothenate + ATP = (R)-4'-phosphopantothenate + ADP + H(+) [RHEA:16373]
Step 4 of 5: pantetheine-phosphate adenylyltransferase (EC 2.7.7.3). Genes: coaD (BU202_01155, A0A1Q8EAV9)
  (R)-4'-phosphopantetheine + ATP + H(+) = 3'-dephospho-CoA + diphosphate [RHEA:19801]
Step 5 of 5: dephospho-CoA kinase (EC 2.7.1.24). Genes: coaE (BU202_03405, A0A1Q8E8D6)
  3'-dephospho-CoA + ATP = ADP + CoA + H(+) [RHEA:18245]
